Target: FMO6P
Organism: Homo sapiens
Evidence: text mining, prediction, high-throughput screens or automatic expansion of pathway diagrams; not curated as such by hand
Identifier: O60774
Protein name: Putative dimethylaniline monooxygenase [N-oxide-forming] 6

Text-mined or predicted regulation:
1. Transcription factors without a cited paper, each regulates transcription of FMO6P: CEBPA, EGR1, GATA3, HNF4A, STAT1 [PAZAR, DoRothEA confidence D]

Intercellular roles and location: intracellular, transmembrane, transmembrane predicted